Tetrahydrofolate biosynthesis in Cavenderia fasciculata

Class: Cofactor biosynthesis. Proteins placed by automatic annotation (unreviewed entries).

Sub-pathway: 7,8-dihydrofolate from 2-amino-4-hydroxy-6-hydroxymethyl-7,8-dihydropteridine diphosphate and 4-aminobenzoate
Step 1 of 2: dihydropteroate synthase (EC 2.5.1.15); 2-amino-4-hydroxy-6-hydroxymethyldihydropteridine diphosphokinase (EC 2.7.6.3). Genes: fol1 (DFA_08871, F4Q4S4)
  (7,8-dihydropterin-6-yl)methyl diphosphate + 4-aminobenzoate = 7,8-dihydropteroate + diphosphate [RHEA:19949]
  6-hydroxymethyl-7,8-dihydropterin + ATP = (7,8-dihydropterin-6-yl)methyl diphosphate + AMP + H(+) [RHEA:11412]

Not placed at a step:
Other members. Genes: DFA_12124 (F4QC73)
